A KEGG organism pathway
Organism: Methylophilus sp. TWE2 (Prokaryotes > Bacteria > Betaproteobacteria > Methylophilus)
Genes are placed on KEGG's reference pathway by orthology. The organism may not use every step.

Reactions:
- Palmitoyl-CoA => Hexadecanoic acid. Palmitoyl-CoA + H2O <=> CoA + Hexadecanoic acid (R01274, EC 3.1.2.2, 3.1.2.-). Catalysed by acyl-CoA thioesterase I: ACJ67_00365.
- Stearoyl-CoA => Oleoyl-CoA. Stearoyl-CoA + 2 Ferrocytochrome b5 + Oxygen + 2 H+ <=> Oleoyl-CoA + 2 Ferricytochrome b5 + 2 H2O (R02222, EC 1.14.19.1). Catalysed by stearoyl-CoA desaturase (Delta-9 desaturase): ACJ67_07950.
- Palmitoyl-CoA => Palmitoleoyl-CoA. Palmitoyl-CoA + 2 Ferrocytochrome b5 + Oxygen + 2 H+ <=> Palmitoleoyl-CoA + 2 Ferricytochrome b5 + 2 H2O (R12173, EC 1.14.19.1). Catalysed by stearoyl-CoA desaturase (Delta-9 desaturase): ACJ67_07950.

The pathway described above: Biosynthesis of unsaturated fatty acids - Methylophilus sp. TWE2
KEGG pathway meu01040
Class: Metabolism > Lipid metabolism
